Organism: Pisum sativum
Source: MapMan bin assignment (PLAZA 5.0)

Subgroup 1 (5):
Psat1g070120, Psat3g024320, Psat3g167680, Psat3g200680, Psat7g037360

E2 (8):
Psat2g050600, Psat3g003560, Psat3g117920, Psat4g110800, Psat5g124840, Psat6g126440, Psat6g126480, Psat7g175920

MapMan bin: Protein homeostasis > ubiquitin-proteasome system > ubiquitin-fold protein conjugation > MUB conjugation
Identifier: 19.2.2.5
Parent bin: Protein homeostasis > ubiquitin-proteasome system > ubiquitin-fold protein conjugation
Child terms with annotated genes: Protein homeostasis > ubiquitin-proteasome system > ubiquitin-fold protein conjugation > MUB conjugation > ubiquitin-fold protein (MUB) (5); Protein homeostasis > ubiquitin-proteasome system > ubiquitin-fold protein conjugation > MUB conjugation > conjugation E2 protein (8)
